# Protein homeostasis > ubiquitin-proteasome system > N-degron pathways > Arg/N-degron pathway

Organism: Triticum dicoccoides
Source: MapMan bin assignment (PLAZA 5.0)

Protein homeostasis > ubiquitin-proteasome system > N-degron pathways > Arg/N-degron pathway > N-terminal modification (20):
TRIDC1BG073260, TRIDC1BG073160, LOC119322585, LOC119341572, TRIDC7AG055990, TRIDC7BG048390, TRIDC5BG003410, TRIDC2AG075370, TRIDC1AG064100, TRIDC5AG003580, LOC119366247, LOC119317484, TRIDC5AG003560, TRIDC1AG036510, TRIDC5BG031220, TRIDC5BG003430, LOC119346003, LOC119281511, TRIDC5AG003600, LOC119301284

Protein homeostasis > ubiquitin-proteasome system > N-degron pathways > Arg/N-degron pathway > Arg/N-recognin activities (7):
TRIDC6AG034970 LOC119274752 TRIDC6BG041660 TRIDC3AG008660 LOC119275693 LOC119266950 TRIDC3BG011860

Identifier: 19.2.1.2
Parent bin: Protein homeostasis > ubiquitin-proteasome system > N-degron pathways
Child terms with annotated genes: Protein homeostasis > ubiquitin-proteasome system > N-degron pathways > Arg/N-degron pathway > N-terminal modification (20); Protein homeostasis > ubiquitin-proteasome system > N-degron pathways > Arg/N-degron pathway > Arg/N-recognin activities (7)
